panAsp_v1 (panAsp-GEM): Coenzyme A and pantothenate biosynthesis
Organism: Aspergillus oryzae
13 reactions and 10 genes.

1. 3-methyl-2-oxobutanoate hydroxymethyltransferase (r1688), EC 2.1.2.11
   5,10-methylenetetrahydrofolate + (R)-3-methyl-2-oxobutanoate → 2-dehydropantoate + tetrahydrofolate  (cytoplasm)
   Genes: AO090001000595;AO090001000594;AO090005000300

2. 2-dehydropantoate 2-reductase (r1690), EC 1.1.1.169
   2-dehydropantoate + NADPH → (R)-pantoate + NADP(+)  (cytoplasm)
   Genes: AO090020000112 or AO090012000235 or AO090009000601;AO090009000600

3. Pantoate--beta-alanine ligase (r1695), EC 6.3.2.1
   ATP + beta-alanine + (R)-pantoate → AMP + (R)-pantothenate + diphosphate  (cytoplasm)
   Genes: AO090026000744;AO090026000745

4. Pantothenate kinase (r1696), EC 2.7.1.33
   ATP + (R)-pantothenate → (R)-4'-phosphopantothenate + ADP  (cytoplasm)
   Genes: AO090020000205

5. Phosphopantothenate-cysteine ligase (r1697), EC 6.3.2.5
   (R)-4'-phosphopantothenate + CTP + L-cysteine → N-((R)-4'-phosphopantothenoyl)-L-cysteine + CMP + diphosphate  (cytoplasm)
   Genes: AO090020000202

6. Phosphopantothenate-cysteine ligase (r1698), EC 4.1.1.36
   N-((R)-4'-phosphopantothenoyl)-L-cysteine → pantetheine 4'-phosphate + CO2  (cytoplasm)
   Genes: AO090020000202

7. Pantetheine-phosphate adenylyltransferase (r1699), EC 2.7.7.3
   pantetheine 4'-phosphate + ATP → dephospho-CoA + diphosphate  (cytoplasm)

8. Dephospho-CoA kinase (r1700), EC 2.7.1.24
   ATP + dephospho-CoA → ADP + coenzyme A  (cytoplasm)
   Genes: AO090003001318;AO090003001319

9. 3-methyl-2-oxobutanoate hydroxymethyltransferase (r1689), EC 2.1.2.11
   5,10-methylenetetrahydrofolate + (R)-3-methyl-2-oxobutanoate → 2-dehydropantoate + tetrahydrofolate  (mitochondrion)
   Genes: AO090001000595;AO090001000594;AO090005000300

10. Ketol-acid reductoisomerase (r1693), EC 1.1.1.169
   2-dehydropantoate + NADPH → NADP(+) + (R)-pantoate  (mitochondrion)
   Genes: AO090701000557

11. Aspartate 1-decarboxylase (r1694), EC 4.1.1.11
   L-aspartate → beta-alanine + CO2  (cytoplasm)

12. 4-phosphopantetheinyl transferase (r1701), EC 2.7.8.7
   coenzyme A → acyl-carrier protein + adenosine 3',5'-bisphosphate  (mitochondrion)
   Genes: AO090206000106

13. 4-phosphopantetheinyl transferase (r1702), EC 2.7.8.7
   coenzyme A → adenosine 3',5'-bisphosphate + acyl-carrier protein  (cytoplasm)
   Genes: AO090206000106